# cyclooxygenase mediated pathway of arachidonic acid metabolism

Organism: Sus scrofa
Source: Rat Genome Database Pathway Ontology annotations
Evidence codes: ISO sequence orthology

The cyclooxygenase pathway is one of the three major routes of arachidonic acid oxygenation.

Genes annotated directly (6):
- ANXA1 (annexin A1): ISO PMID:18761105
- PTGS1 (prostaglandin-endoperoxide synthase 1): ISO PMID:22679221
- PTGS2 (prostaglandin-endoperoxide synthase 2): ISO PMID:22679221
- VIM (vimentin): ISO PMID:18761105
- PLA2G4A (phospholipase A2 group IVA): ISO PMID:18761105
- MKNK1 (MAPK interacting serine/threonine kinase 1): ISO PMID:18761105

Further genes annotated to more specific terms (11):
AKR1C1, LOC110256483, PTGDS, PTGES, PTGES3, HPGDS, PTGES2, PRXL2B, AKR1B1, AKR1A1, AKR1C3

Identifier: PW:0000461
Parent terms: is a arachidonic acid metabolic pathway
Child terms with annotated genes: prostaglandin metabolic pathway (11)
